CTP biosynthesis via de novo pathway in Pedobacter psychroterrae

Class: Pyrimidine metabolism. Proteins placed by automatic annotation (unreviewed entries).

Sub-pathway: UDP from UMP (UMPK route)
Step 1 of 1: UMP kinase (EC 2.7.4.22). Genes: pyrH (EZ437_04685, A0A4R0NQG0)
  UMP + ATP = UDP + ADP [RHEA:24400]

Sub-pathway: CTP from UDP
Step 2 of 2: CTP synthase (glutamine hydrolyzing) (EC 6.3.4.2). Genes: pyrG (EZ437_12905, A0A4R0NPH1)
  UTP + L-glutamine + ATP + H2O = CTP + L-glutamate + ADP + phosphate + 2 H(+) [RHEA:26426]
  UTP + NH4(+) + ATP = CTP + ADP + phosphate + 2 H(+) [RHEA:16597]
  L-glutamine + H2O = L-glutamate + NH4(+) [RHEA:15889]
